L-tryptophan degradation via kynurenine pathway in Kytococcus sedentarius DSM 20547

Class: Amino-acid degradation. Proteins placed by automatic annotation (unreviewed entries).

Sub-pathway: L-kynurenine from L-tryptophan
Step 1 of 2: tryptophan 2,3-dioxygenase (EC 1.13.11.11). Genes: kynA (Ksed_02210, C7NJH6)
  L-tryptophan + O2 = N-formyl-L-kynurenine [RHEA:24536]
